# Glycine, serine and threonine metabolism - Ilumatobacter coccineus
KEGG pathway aym00260
Organism: Ilumatobacter coccineus (Prokaryotes > Bacteria > Actinomycetota > Ilumatobacter)
The steps and any description are KEGG's general ones. This genome's genes are matched to them by orthology.
Only part of this genome's gene assignments is listed here.
Class: Metabolism > Amino acid metabolism

Serine is derived from 3-phospho-D-glycerate, an intermediate of glycolysis, and glycine is derived from serine. Threonine is an essential amino acid, which animals cannot synthesize. In bacteria and plants, threonine is derived from aspartate.

Serine biosynthesis, glycerate-3P => serine (module M00020, complete in this genome)
1. 3-Phospho-D-glycerate <=> 3-Phosphonooxypyruvate. 3-Phospho-D-glycerate + NAD+ <=> 3-Phosphonooxypyruvate + NADH + H+ (R01513, EC 1.1.1.95). Catalysed by D-3-phosphoglycerate dehydrogenase / 2-oxoglutarate reductase: serA (YM304_12700), YM304_40150.
2. 3-Phosphonooxypyruvate <=> O-Phospho-L-serine. O-Phospho-L-serine + 2-Oxoglutarate <=> 3-Phosphonooxypyruvate + L-Glutamate (R04173, EC 2.6.1.52). Catalysed by phosphoserine aminotransferase: serC (YM304_11530).
3. O-Phospho-L-serine => L-Serine. O-Phospho-L-serine + H2O <=> L-Serine + Orthophosphate (R00582, EC 3.1.3.3). Catalysed by phosphoserine / homoserine phosphotransferase: thrH (YM304_28950).

Betaine biosynthesis, choline => betaine (module M00555, complete in this genome)
1. Choline => Betaine aldehyde. Choline + Acceptor <=> Betaine aldehyde + Reduced acceptor (R01025, EC 1.1.99.1). Catalysed by choline dehydrogenase: betA (YM304_24330).
2. Betaine aldehyde => Betaine. Betaine aldehyde + NAD+ + H2O <=> Betaine + NADH + 2 H+ (R02565, EC 1.2.1.8). Catalysed by betaine-aldehyde dehydrogenase: betB (YM304_04790). Alternatively: Betaine aldehyde + NADP+ + H2O <=> Betaine + NADPH + 2 H+ (R02566, EC 1.2.1.8). Catalysed by betaine-aldehyde dehydrogenase: betB.

Glycine cleavage system (module M00621, complete in this genome)
1. Glycine + Lipoylprotein <=> [Protein]-S8-aminomethyldihydrolipoyllysine + CO2 (R03425, EC 1.4.4.2). Catalysed by glycine cleavage system P protein (glycine dehydrogenase): gcvP (YM304_25760).
2. [Protein]-S8-aminomethyldihydrolipoyllysine + Tetrahydrofolate <=> Dihydrolipoylprotein + 5,10-Methylenetetrahydrofolate + Ammonia (R04125, EC 2.1.2.10). Catalysed by glycine cleavage system T protein (aminomethyltransferase): gcvT (YM304_25740).
3. Dihydrolipoylprotein => Lipoylprotein. Dihydrolipoylprotein + NAD+ <=> Lipoylprotein + NADH + H+ (R03815, EC 1.8.1.4). Catalysed by dihydrolipoyl dehydrogenase: lpd (YM304_29660).
4. From the substrate of step 2: Glycine + Tetrahydrofolate => Ammonia + 5,10-Methylenetetrahydrofolate. Glycine + Tetrahydrofolate + NAD+ <=> 5,10-Methylenetetrahydrofolate + Ammonia + CO2 + NADH + H+ (R01221, EC 1.4.1.27). Catalysed by glycine cleavage system P protein (glycine dehydrogenase): gcvP; dihydrolipoyl dehydrogenase: lpd; glycine cleavage system T protein (aminomethyltransferase): gcvT; glycine cleavage system H protein: gcvH (YM304_25690).

Cysteine biosynthesis, homocysteine + serine => cysteine (module M00338, complete in this genome)
1. L-Serine + L-Homocysteine => L-Cystathionine. L-Serine + L-Homocysteine <=> L-Cystathionine + H2O (R01290, EC 4.2.1.22). Catalysed by cystathionine beta-synthase: YM304_15010.
2. L-Cystathionine <=> L-Cysteine. L-Cystathionine + H2O <=> L-Cysteine + Ammonia + 2-Oxobutanoate (R01001, EC 4.4.1.1). Catalysed by cystathionine gamma-lyase: YM304_12220.

Threonine biosynthesis, aspartate => homoserine => threonine (module M00018, partly present)
1. L-Aspartate => 4-Phospho-L-aspartate. ATP + L-Aspartate <=> ADP + 4-Phospho-L-aspartate (R00480, EC 2.7.2.4). Catalysed by aspartate kinase: ask (YM304_03200).
2. 4-Phospho-L-aspartate => L-Aspartate 4-semialdehyde. L-Aspartate 4-semialdehyde + Orthophosphate + NADP+ <=> 4-Phospho-L-aspartate + NADPH + H+ (R02291, EC 1.2.1.11). Catalysed by aspartate-semialdehyde dehydrogenase: asd (YM304_41150).
3. L-Aspartate 4-semialdehyde <=> L-Homoserine. L-Homoserine + NAD+ <=> L-Aspartate 4-semialdehyde + NADH + H+ (R01773, EC 1.1.1.3). Catalysed by homoserine dehydrogenase: hom (YM304_10340). Alternatively: L-Homoserine + NADP+ <=> L-Aspartate 4-semialdehyde + NADPH + H+ (R01775, EC 1.1.1.3). Catalysed by homoserine dehydrogenase: hom.
4. L-Homoserine => O-Phospho-L-homoserine. ATP + L-Homoserine <=> ADP + O-Phospho-L-homoserine (R01771, EC 2.7.1.39). Catalysed by homoserine kinase: thrB (YM304_19080); phosphoserine / homoserine phosphotransferase: thrH.
5. O-Phospho-L-homoserine => L-Threonine. Reaction R01466.

Further reactions
* Glycine <=> L-Serine. 5,10-Methylenetetrahydrofolate + Glycine + H2O <=> Tetrahydrofolate + L-Serine (R00945, EC 2.1.2.1). Catalysed by glycine hydroxymethyltransferase: glyA (YM304_10550).
* L-Serine => Pyruvate. L-Serine <=> Pyruvate + Ammonia (R00220, EC 4.3.1.17). Catalysed by L-serine dehydratase: YM304_38890.
* L-Serine => L-Cysteine. L-Serine + Hydrogen sulfide <=> L-Cysteine + H2O (R00891, EC 4.2.1.22). Catalysed by cystathionine beta-synthase: YM304_15010.
* L-Serine => L-Tryptophan. L-Serine + Indoleglycerol phosphate <=> L-Tryptophan + D-Glyceraldehyde 3-phosphate + H2O (R02722, EC 4.2.1.20). Catalysed by tryptophan synthase alpha chain: trpA (YM304_24320); tryptophan synthase beta chain: trpB (YM304_24310).
* 2-Phospho-D-glycerate <=> 3-Phospho-D-glycerate (R01518, EC 5.4.2.11, 5.4.2.12). Catalysed by 2,3-bisphosphoglycerate-independent phosphoglycerate mutase: gpmI (YM304_39240); 2,3-bisphosphoglycerate-dependent phosphoglycerate mutase: YM304_16840.

Modules complete in this genome
* Serine biosynthesis, glycerate-3P => serine (M00020)
* Cysteine biosynthesis, homocysteine + serine => cysteine (M00338)
* Betaine biosynthesis, choline => betaine (M00555)
* Glycine cleavage system (M00621)
